Heme O biosynthesis in Tamilnaduibacter salinus

Class: Porphyrin-containing compound metabolism. Proteins placed by automatic annotation (unreviewed entries).

Sub-pathway: heme O from protoheme
Step 1 of 1: heme o synthase (EC 2.5.1.141). Genes: cyoE (CF392_03690, A0A2A2I6B8)
  heme b + (2E,6E)-farnesyl diphosphate + H2O = Fe(II)-heme o + diphosphate [RHEA:28070]
